Vibrio-natriegens-ATCC_14048-LB (27410/27410-2020-group-project-group-7_vibrio-natriegens): genome-scale metabolic model of Vibrio natriegens NBRC 15636 = ATCC 14048 = DSM 759
File Vibrio-natriegens-ATCC_14048-LB.xml in the GitHub repository 27410/27410-2020-group-project-group-7_vibrio-natriegens.
Description: This model was built with CarveMe version 1.4.0

The model has 2473 reactions, 1569 metabolites and 1382 genes. Metabolites by compartment: cytosol 942, periplasm 336, extracellular space 291.
The model file names no subsystems; reactions are grouped by the subsystem or pathway that their identifiers have in BiGG, VMH, KEGG or MetaCyc, so a group may be only a fragment of its pathway.

Subsystems (reactions, genes):
- Exchange and demand reactions: 287, 0
- Transport, Inner Membrane: 232, 210
- Transport, Outer Membrane Porin: 220, 12
- Cofactor and Prosthetic Group Biosynthesis: 170, 175
- Glycerophospholipid metabolism: 151, 22
- Transport: 132, 179
- Nucleotide Salvage Pathway: 131, 81
- Alternate Carbon Metabolism: 131, 133
- Cell Envelope Biosynthesis: 110, 42
- Membrane Lipid Metabolism: 61, 38
- Inorganic Ion Transport and Metabolism: 49, 58
- Transport, extracellular: 44, 50
- Transport, Outer Membrane: 43, 20
- Lipopolysaccharide Biosynthesis / Recycling: 42, 30
- Arginine and proline metabolism: 39, 38
- Oxidative Phosphorylation: 39, 65
- Murein Recycling: 32, 28
- Purine and Pyrimidine Biosynthesis: 24, 25
- Glycolysis / Gluconeogenesis: 24, 40
- Methionine Metabolism: 22, 19
- Tyrosine, Tryptophan, and Phenylalanine Metabolism: 22, 28
- Reactions with no subsystem: 21, 23
- Valine, leucine, and isoleucine metabolism: 20, 21
- Pyruvate metabolism: 16, 30
- Nitrogen metabolism: 16, 20
- Citric Acid Cycle: 14, 23
- Cysteine Metabolism: 14, 31
- Histidine metabolism: 14, 13
- Fatty acid synthesis: 14, 4
- PHAs Metabolism: 14, 2
- Aromatic Compounds Degradation, B Ketoadipate pathway: 13, 14
- Glycine and Serine Metabolism: 13, 24
- Threonine and Lysine Metabolism: 13, 19
- Pentose phosphate pathway: 13, 14
- Carbohydrates and related molecules: 12, 6
- Murein Biosynthesis: 12, 9
- Folate Metabolism: 11, 14
- Alanine and Aspartate Metabolism: 10, 14
- Amino acids and related molecules: 9, 4
- Lysine metabolism: 8, 6
- Fatty Acid Metabolism: 7, 5
- Valine, leucine and isoleucine degradation: 7, 6
- Energy Metabolism: 7, 6
- Anaplerotic Reactions: 7, 12
- Lipids: 6, 3
- Glutamate metabolism: 6, 11
- Amino Acid Metabolism: 5, 5
- Methylglyoxal Metabolism: 5, 7
- Glycine, serine and threonine metabolism: 5, 6
- Fatty acid activation: 5, 3
- Glyoxylate and dicarboxylate metabolism: 5, 7
- NAD Metabolism: 5, 3
- Tyrosine metabolism: 4, 1
- 4 hydroxyphenylacetate catabolism: 4, 2
- Vitamins and Cofactor Biosynthesis: 4, 2
- ATP-driven transport: 4, 12
- Phosphate and sulfur: 4, 1
- Xylan Metabolism: 4, 1
- Aromatic Acid Breakdown: 3, 6
- Fatty Acid Degradation: 3, 5
- Riboflavin metabolism: 3, 4
- Glycerolipid metabolism: 3, 5
- Starch and sucrose metabolism: 3, 1
- Nucleotides: 3, 3
- Central Metabolism: 3, 4
- Galactose metabolism: 3, 2
- Glycine, serine, alanine, and threonine metabolism: 3, 3
- Glyoxylate Metabolism: 3, 3
- Propanoate metabolism: 2, 5
- Sulfur metabolism: 2, 4
- Alternate Carbon and Nitrogen source, Amines and Polyamines Metabolism: 2, 3
- Butanoate metabolism: 2, 3
- Other Amino Acid Metabolism: 2, 4
- Nucleotide Metabolism: 2, 2
- Putative Transporters: 2, 2
- Mannan Metabolism: 2, 1
- Glucan Metabolism: 2, 1
- Calvin cycle/Pentose phosphate pathway: 2, 2
- Nitrite metabolism: 2, 2
- Mannitol Metabolism: 2, 0
- Oxidoreduction of electron transfer metabolites: 2, 2
- Biomass and maintenance functions: 2, 3
- Gluconeogenesis: 2, 0
- Respiration: 2, 2
- Pentose and glucuronate interconversions: 2, 2
- Benzoate degradation: 1, 2
- Urea cycle and metabolism of amino groups: 1, 2
- Alternate Carbon, Butanediol Metabolism: 1, 3
- Purine metabolism (De novo): 1, 1
- IMP Biosynthesis: 1, 2
- Stickland Reaction: 1, 1
- Redox Metabolism: 1, 3
- Purine metabolism: 1, 1
- Urea cycle/amino group metabolism: 1, 1
- ARG transport: 1, 1
- Cellulose Metabolism: 1, 1
- Pyrimidine metabolism: 1, 1
- Phenylacetyl-CoA pathway: 1, 3
- Tetrahydrobiopterin: 1, 1
- Pyrimidine catabolism: 1, 1
- Methane metabolism: 1, 5
- Wood Ljungadhl Pathway: 1, 1
- Iron uptake and metabolism: 1, 3
- Membrane bioenergetics: 1, 1
- Photosynthesis: 1, 1
- Glycolysis: 1, 2
- One carbon pool by folate: 1, 1
- Glutathione metabolism: 1, 1
- Terpenoid backbone biosynthesis: 1, 2
- Channel-type facilitator: 1, 5
- Laminarine Metabolism: 1, 1
- Polyprenyl Metabolism: 1, 1
- Inositol phosphate metabolism: 1, 0
- Inositol Metabolism: 1, 1
- Other: 1, 0
- Nitrate Reduction Pathway: 1, 1
- ORN transport: 1, 3
- Aromatic Compound degradation: 1, 0
- TCA cycle: 1, 1
- Phenylalanine metabolism: 1, 10
- Homogentisate Pathway: 1, 1
- Vitamin B6 metabolism: 1, 1
- Raffinose Metabolism: 1, 1
- Alternate Carbon source: 1, 0
- Carbon fixation: 1, 0
- Fructose and mannose metabolism: 1, 0
- PEP-dependent transporter: 1, 2
- Secondary transporters: 1, 1
- Glycogen and sucrose metabolism: 1, 1
- Alanine, aspartate and glutamate metabolism: 1, 1
- SUCC transport: 1, 1
- FUM transport: 1, 2
- Cofactor and Prosthetic Group Metabolism: 1, 4
- Thiamine metabolism: 1, 1
- Tryptophan metabolism: 1, 4
- UREA CYCLE: 1, 7
- Transport, ABC system: 1, 5
- Nucleotides and nucleic acids: 1, 3

Biomass reaction Biomass reaction: 0.000215957 10-Formyltetrahydrofolate + 0.497466 L-Alanine + 0.000215957 S-Adenosyl-L-methionine + 0.286451 L-Arginine + 0.233442 L-Asparagine + 0.233442 L-Aspartate + 52.4155 ATP + 0.00504062 Calcium + 0.00504062 Chloride + 0.000557809 Coenzyme A + 9.68419e-05 Co2+ + 0.129292 CTP + 0.000686609 Cu2+ + 0.0886878 L-Cysteine + 0.0253397 DATP + 0.0261638 DCTP + 0.0261638 DGTP + 0.0253397 DTTP + 0.000215957 Flavin adenine dinucleotide oxidized + 0.00650293 Fe2+ + 0.00756142 Fe3+ + 0.254849 L-Glutamine + 0.254849 L-Glutamate + 0.59329 Glycine + 0.208303 GTP + 47.0666 H2O + 0.0917461 L-Histidine + 0.281354 L-Isoleucine + 0.189029 Potassium + 0.436303 L-Leucine + 0.332324 L-Lysine + 0.148832 L-Methionine + 0.00840103 Magnesium + 0.000215957 5,10-Methylenetetrahydrofolate + 0.000669178 Mn2+ + 9.68419e-05 Menaquinol 8 + 0.00177318 Nicotinamide adenine dinucleotide + 0.000432883 Nicotinamide adenine dinucleotide phosphate + 0.179414 L-Phenylalanine + 0.214074 L-Proline + 0.000215957 Pyridoxal 5'-phosphate + 0.000215957 Riboflavin + 0.208977 L-Serine + 0.004201 Sulfate + 0.000215957 5,6,7,8-Tetrahydrofolate + 0.000215957 Thiamine diphosphate + 0.245675 L-Threonine + 0.0550478 L-Tryptophan + 0.133541 L-Tyrosine + 0.0968419 Undecaprenyl-diphospho-N-acetylmuramoyl-(N-acetylglucosamine)-L-ala-D-glu-meso-2,6-diaminopimeloyl-D-ala-D-ala + 0.139553 UTP + 0.409798 L-Valine + 0.000330231 Zinc => 52.2462 ADP + 52.2462 H+ + 52.242 Phosphate + 0.749462 Diphosphate